L-tyrosine biosynthesis in Variimorphobacter saccharofermentans

Class: Amino-acid biosynthesis. Proteins placed by automatic annotation (unreviewed entries).

Sub-pathway: (4-hydroxyphenyl)pyruvate from prephenate (NAD(+) route)
Step 1 of 1: prephenate dehydrogenase (EC 1.3.1.12). Genes: H0486_12670 (A0A839K1E9)
  prephenate + NAD(+) = 3-(4-hydroxyphenyl)pyruvate + CO2 + NADH [RHEA:13869]
